Nicotinate and nicotinamide metabolism in unclassified Faecalibacterium (metagenomic species pangenome msp_1255)
Subsystem of Gut microbiome atlas model msp_1255, a genome-scale metabolic model of unclassified Faecalibacterium (metagenomic species pangenome msp_1255). It holds 15 reactions.
The model file names no subsystems; reactions are grouped by the subsystem or pathway that their identifiers have in BiGG, VMH, KEGG or MetaCyc, so a group may be only a fragment of its pathway.

reaction | equation | compartment | EC | gene rule | PMID
NAD+ phosphohydrolase | H2O + NAD → AMP + Nicotinamide ribonucleotide | cytosol | 3.6.1.22, 3.6.1.9 | - | -
ATP:nicotinamide-nucleotide adenylyltransferase | ATP + Nicotinamide ribonucleotide ⇌ NAD + PPi | cytosol | 2.7.7.1, 2.7.7.18 | - | -
Nicotinamide-D-ribonucleotide amidohydrolase | H2O + Nicotinamide ribonucleotide → NH3 + Nicotinate ribonucleotide | cytosol | 3.5.1.42 | - | -
Nicotinate D-ribonucleotide:pyrophosphate phosphoribosyltransferase | PPi + Nicotinate ribonucleotide ⇌ H+ + PRPP + Niacin | cytosol | 2.4.2.11 | - | -
Nicotinate D-ribonucleoside:orthophosphate ribosyltransferase | Phosphate + Nicotinate D-ribonucleoside ⇌ Niacin + Ribose 1-phosphate | cytosol | 2.4.2.1 | - | -
N-Ribosylnicotinamide:orthophosphate ribosyltransferase | Phosphate + N-Ribosylnicotinamide ⇌ Nicotinamide + Ribose 1-phosphate | cytosol | 2.4.2.1 | - | -
ATP:nicotinamide-nucleotide adenylyltransferase | ATP + Nicotinate ribonucleotide ⇌ PPi + Deamido-NAD | cytosol | 2.7.7.1, 2.7.7.18 | - | -
Deamido-NAD+:L-glutamine amido-ligase (AMP-forming) | H2O + ATP + L-Glutamine + Deamido-NAD → NAD + PPi + AMP + L-Glutamate | cytosol | 6.3.5.1 | - | -
Deamino-NAD+ nucleotidohydrolase | H2O + Deamido-NAD → AMP + Nicotinate ribonucleotide | cytosol | 3.6.1.9, 3.6.1.22 | - | -
Nicotinate D-ribonucleotide phosphohydrolase | H2O + Nicotinate ribonucleotide → Phosphate + H+ + Nicotinate D-ribonucleoside | cytosol | 3.1.3.5 | - | -
Nicotinamide ribonucleotide phosphohydrolase | H2O + Nicotinamide ribonucleotide → Phosphate + H+ + N-Ribosylnicotinamide | cytosol | 3.1.3.5 | - | -
ATP:NAD+ 2'-phosphotransferase | ATP + NAD → NADP + ADP | cytosol | 2.7.1.23 | - | -
2,3-Dimethylmalate hydro-lyase | 2,3-Dimethylmalate ⇌ H2O + Dimethylmaleic acid | cytosol | 4.2.1.85 | - | -
L-aspartate:NADP+ oxidoreductase (deaminating) | NADP + L-Aspartate → NADPH + 2 H+ + Iminoaspartate | cytosol | 1.4.1.21 | - | -
L-aspartate:NAD+ oxidoreductase (deaminating) | NAD + L-Aspartate → NADH + 2 H+ + Iminoaspartate | cytosol | 1.4.1.21 | - | -